AMP biosynthesis via salvage pathway in Candidatus Rickettsiella isopodorum

Class: Purine metabolism. Proteins placed by automatic annotation (unreviewed entries).

Sub-pathway: AMP from ADP
Step 1 of 1: adenylate kinase (EC 2.7.4.3). Genes: adk (A1D18_04760, A0A1J8PGH8)
  AMP + ATP = 2 ADP [RHEA:12973]
